Carbohydrate metabolism > oxidative pentose phosphate pathway > non-oxidative phase > ribulose-phosphate 3-epimerase
Erigeron canadensis, MapMan bin assignment (PLAZA 5.0)

Identifier: 3.9.2.2
Parent bin: Carbohydrate metabolism > oxidative pentose phosphate pathway > non-oxidative phase

Genes assigned to this bin (1):
- ECA232G1712
